Organism: Actinobaculum 313, genome GCF_003073475.1 (Actinomycetota); 10 of 16 orthologous groups of one pathway present.

- RsmA, 16S rRNA A1518 and A1519 N6-dimethyltransferase RsmA/KsgA/DIM1 (COG0030; EC 2.1.1.182): DDD63_RS02435 (WP_108715033.1, 324 aa)
  adenosine(1518)/adenosine(1519) in 16S rRNA + 4 S-adenosyl-L-methionine = N(6)-dimethyladenosine(1518)/N(6)-dimethyladenosine(1519) in 16S rRNA + 4 S-adenosyl-L-homocysteine + 4 H(+)
- RsmB, 16S rRNA C967 or C1407 C5-methylase, RsmB/RsmF family (COG0144; EC 2.1.1.176): DDD63_RS06090 (WP_108715618.1, 468 aa)
  cytidine(967) in 16S rRNA + S-adenosyl-L-methionine = 5-methylcytidine(967) in 16S rRNA + S-adenosyl-L-homocysteine + H(+)
- RsmC, 16S rRNA G1207 or 23S rRNA G1835 methylase RsmC/RlmG (COG2813; EC 2.1.1.172;EC 2.1.1.174): DDD63_RS07490 (WP_108715845.1, 204 aa)
  guanosine(1207) in 16S rRNA + S-adenosyl-L-methionine = N(2)-methylguanosine(1207) in 16S rRNA + S-adenosyl-L-homocysteine + H(+); guanosine(1835) in 23S rRNA + S-adenosyl-L-methionine = N(2)-methylguanosine(1835) in 23S rRNA + S-adenosyl-L-homocysteine + H(+)
- RsmD, 16S rRNA G966 N2-methylase RsmD (COG0742; EC 2.1.1.171): DDD63_RS04985 (WP_108715442.1, 185 aa)
  guanosine(966) in 16S rRNA + S-adenosyl-L-methionine = N(2)-methylguanosine(966) in 16S rRNA + S-adenosyl-L-homocysteine + H(+)
- RsmE, 16S rRNA U1498 N3-methylase RsmE (COG1385; EC 2.1.1.193): DDD63_RS05525 (WP_108715526.1, 299 aa)
  uridine(1498) in 16S rRNA + S-adenosyl-L-methionine = N(3)-methyluridine(1498) in 16S rRNA + S-adenosyl-L-homocysteine + H(+)
- RsmG, 16S rRNA G527 N7-methylase RsmG (COG0357; EC 2.1.1.170): DDD63_RS11885 (WP_108716558.1, 216 aa)
  guanosine(527) in 16S rRNA + S-adenosyl-L-methionine = N(7)-methylguanosine(527) in 16S rRNA + S-adenosyl-L-homocysteine
- RmsH, 16S rRNA C1402 N4-methylase RsmH (COG0275; EC 2.1.1.199): DDD63_RS07370 (WP_108716687.1, 327 aa)
  cytidine(1402) in 16S rRNA + S-adenosyl-L-methionine = N(4)-methylcytidine(1402) in 16S rRNA + S-adenosyl-L-homocysteine + H(+)
- RsmI, 16S rRNA C1402 (ribose-2'-O) methylase RsmI (COG0313; EC 2.1.1.198): DDD63_RS02385 (WP_108715026.1, 279 aa)
  cytidine(1402) in 16S rRNA + S-adenosyl-L-methionine = 2'-O-methylcytidine(1402) in 16S rRNA + S-adenosyl-L-homocysteine + H(+)
- RsuA, 16S rRNA U516 or 23S rRNA U2605 pseudouridylate synthase RsuA (COG1187; EC 5.4.99.19): DDD63_RS08020 (WP_108715934.1, 249 aa)
  uridine(516) in 16S rRNA = pseudouridine(516) in 16S rRNA
- YbeY, 16S rRNA maturation RNase YbeY (COG0319): DDD63_RS05535 (WP_108715528.1, 168 aa)
Not found in this genome: RimM (COG0806), IMP4 (COG2136), Nop10 (COG2260), Tsr3 (COG2042), GAR1 (COG3277), RlmE (COG0293)

Pathway or system: 16S rRNA modification.
